A KEGG organism pathway
Organism: Enterobacterales bacterium endosymbiont of Anomoneura mori (Prokaryotes > Bacteria > Enterobacteria > unclassified Enterobacterales)
Projected from a reference pathway through KEGG orthologs, so not all of it need apply to this organism.
Only part of this genome's gene assignments is listed here.

## Reaction sequence 1
Step 1: Pyruvate + Thiamin diphosphate => 2-(alpha-Hydroxyethyl)thiamine diphosphate. Pyruvate + Thiamin diphosphate <=> 2-(alpha-Hydroxyethyl)thiamine diphosphate + CO2 (R00014, EC 1.2.4.1). Catalysed by pyruvate dehydrogenase E1 component: aceE (SSAmo_1800).
Step 2: 2-(alpha-Hydroxyethyl)thiamine diphosphate + Enzyme N6-(lipoyl)lysine <=> [Dihydrolipoyllysine-residue acetyltransferase] S-acetyldihydrolipoyllysine + Thiamin diphosphate (R03270, EC 1.2.4.1). Catalysed by pyruvate dehydrogenase E1 component: aceE.
Step 3: [Dihydrolipoyllysine-residue acetyltransferase] S-acetyldihydrolipoyllysine => Acetyl-CoA + Enzyme N6-(dihydrolipoyl)lysine. Acetyl-CoA + Enzyme N6-(dihydrolipoyl)lysine <=> CoA + [Dihydrolipoyllysine-residue acetyltransferase] S-acetyldihydrolipoyllysine (R02569, EC 2.3.1.12). Catalysed by pyruvate dehydrogenase E2 component (dihydrolipoyllysine-residue acetyltransferase): aceF (SSAmo_1810).
  Alternative to steps 1-3: Pyruvate => Acetyl-CoA. Pyruvate + CoA + NAD+ <=> Acetyl-CoA + CO2 + NADH + H+ (R00209, EC 1.2.1.104). Catalysed by pyruvate dehydrogenase E1 component: aceE; dihydrolipoyl dehydrogenase: lpdA (SSAmo_0200); pyruvate dehydrogenase E2 component (dihydrolipoyllysine-residue acetyltransferase): aceF.
Step 4: Enzyme N6-(dihydrolipoyl)lysine <=> Enzyme N6-(lipoyl)lysine. Enzyme N6-(dihydrolipoyl)lysine + NAD+ <=> Enzyme N6-(lipoyl)lysine + NADH + H+ (R07618, EC 1.8.1.4). Catalysed by dihydrolipoyl dehydrogenase: lpdA.

## Further reactions
  Dihydrolipoylprotein <=> Lipoylprotein. Dihydrolipoylprotein + NAD+ <=> Lipoylprotein + NADH + H+ (R03815, EC 1.8.1.4). Catalysed by dihydrolipoyl dehydrogenase: lpdA.

Name of this pathway: Lipoic acid metabolism - Enterobacterales bacterium endosymbiont of Anomoneura mori
KEGG pathway ebo00785
Class: Metabolism > Metabolism of cofactors and vitamins

## Modules complete in this genome
  Pyruvate oxidation, pyruvate => acetyl-CoA (M00307)
